Pathway: Vancomycin resistance - Parvicella tangerina
KEGG pathway ptan01502
Organism: Parvicella tangerina (Prokaryotes > Bacteria > Bacteroidota > Parvicella)
Projected from a reference pathway through KEGG orthologs, so not all of it need apply to this organism.
Only part of this genome's gene assignments is listed here.
Class: Human Diseases > Drug resistance: antimicrobial

Genes:
  mraY (CRYO30217_02844): Phospho-N-acetylmuramoyl-pentapeptide-transferase [K01000; EC 2.7.8.13]
  CRYO30217_00732: Alanine racemase [K01798; EC 5.1.1.1, 6.3.2.10]
  ddlA (CRYO30217_02437): D-alanine--D-alanine ligase A [K01921; EC 6.3.2.4]
  murF (CRYO30217_01767): UDP-N-acetylmuramoyl-tripeptide--D-alanyl-D-alanine ligase [K01929; EC 6.3.2.10]
  murG (CRYO30217_02839): UDP-N-acetylglucosamine--N-acetylmuramyl-(pentapeptide) pyrophosphoryl-undecaprenol N-acetylglucosamine transferase [K02563; EC 2.4.1.227]
